Organism: Psychroflexus halocasei. Proteins placed by automatic annotation (unreviewed entries).

Member: glucose-6-phosphate isomerase (EC 5.3.1.9). Genes: pgi (SAMN05421540_102160, A0A1H3WVW8)
  alpha-D-glucose 6-phosphate = beta-D-fructose 6-phosphate [RHEA:11816]
Member: triose-phosphate isomerase (EC 5.3.1.1). Genes: tpiA (SAMN05421540_10434, A0A1H3ZCQ5)
  D-glyceraldehyde 3-phosphate = dihydroxyacetone phosphate [RHEA:18585]
Member: phosphoenolpyruvate carboxykinase (ATP) (EC 4.1.1.49). Genes: pckA (SAMN05421540_10946, A0A1H4CZJ4)
  oxaloacetate + ATP = phosphoenolpyruvate + ADP + CO2 [RHEA:18617]
Member: pyruvate carboxylase (EC 6.4.1.1). Genes: SAMN05421540_104245 (A0A1H3ZXK2)
  hydrogencarbonate + pyruvate + ATP = oxaloacetate + ADP + phosphate + H(+) [RHEA:20844]

Pathway: gluconeogenesis (carbohydrate biosynthesis) in Psychroflexus halocasei.
